Glycolysis in Flaviaestuariibacter flavus

Class: Carbohydrate degradation. Proteins placed by automatic annotation (unreviewed entries).

Sub-pathway: D-glyceraldehyde 3-phosphate and glycerone phosphate from D-glucose
Step 2 of 4: glucose-6-phosphate isomerase (EC 5.3.1.9). Genes: pgi (EPD60_02500, A0A4R1BPB1)
  alpha-D-glucose 6-phosphate = beta-D-fructose 6-phosphate [RHEA:11816]
Step 3 of 4: 6-phosphofructokinase (EC 2.7.1.11). Genes: pfkA (EPD60_01680, A0A4R1BNU0)
  beta-D-fructose 6-phosphate + ATP = beta-D-fructose 1,6-bisphosphate + ADP + H(+) [RHEA:16109]

Sub-pathway: D-glyceraldehyde 3-phosphate from glycerone phosphate
Step 1 of 1: triose-phosphate isomerase (EC 5.3.1.1). Genes: tpiA (EPD60_02465, A0A4R1BP61)
  D-glyceraldehyde 3-phosphate = dihydroxyacetone phosphate [RHEA:18585]

Sub-pathway: pyruvate from D-glyceraldehyde 3-phosphate
Step 2 of 5: phosphoglycerate kinase (EC 2.7.2.3). Genes: pgk (EPD60_03580, A0A4R1BMD7)
  (2R)-3-phosphoglycerate + ATP = (2R)-3-phospho-glyceroyl phosphate + ADP [RHEA:14801]
Step 3 of 5: phosphoglycerate mutase (2,3-diphosphoglycerate-dependent) (EC 5.4.2.11); phosphoglycerate mutase (2,3-diphosphoglycerate-independent) (EC 5.4.2.12). Genes: gpmI (EPD60_09750, A0A4R1BBA1)
  (2R)-2-phosphoglycerate = (2R)-3-phosphoglycerate [RHEA:15901]
Step 4 of 5: phosphopyruvate hydratase (EC 4.2.1.11). Genes: eno (EPD60_03065, A0A4R1BMX1)
  (2R)-2-phosphoglycerate = phosphoenolpyruvate + H2O [RHEA:10164]
Step 5 of 5: pyruvate kinase (EC 2.7.1.40). Genes: pyk (EPD60_01685, A0A4V2NWY4)
  pyruvate + ATP = phosphoenolpyruvate + ADP + H(+) [RHEA:18157]
